MapMan bin: Vesicle trafficking > post-Golgi trafficking > vesicle tethering > TRAPP-III-complex-specific components > component TRAPPC11
Species: Aegilops tauschii
Database: MapMan bin assignment (PLAZA 5.0)
Identifier: 22.3.4.7.2
Parent bin: Vesicle trafficking > post-Golgi trafficking > vesicle tethering > TRAPP-III-complex-specific components

Genes assigned to this bin (1):
- AET6Gv20704200
